Organism: Aspergillus flavus NRRL3357. Proteins placed by automatic annotation (unreviewed entries).

Sub-pathway: L-ornithine and urea from L-arginine
Step 1 of 1: arginase (EC 3.5.3.1). Genes: F9C07_2495 (B8N3N6)
  L-arginine + H2O = urea + L-ornithine [RHEA:20569]

Pathway: urea cycle (nitrogen metabolism) in Aspergillus flavus NRRL3357.
